Organism: Amborella trichopoda
Source: MapMan bin assignment (PLAZA 5.0)

Component (1):
ATR0820G258

Component (1):
ATR0743G211

MapMan bin: Nucleotide metabolism > purines > catabolism > NSH1-NSH2 nucleoside hydrolase heterodimer
Identifier: 6.1.5.3
Parent bin: Nucleotide metabolism > purines > catabolism
Child terms with annotated genes: Nucleotide metabolism > purines > catabolism > NSH1-NSH2 nucleoside hydrolase heterodimer > component NSH1 (1); Nucleotide metabolism > purines > catabolism > NSH1-NSH2 nucleoside hydrolase heterodimer > component NSH2 (1)
